MapMan bin: Vesicle trafficking > endocytic trafficking > ESCRT-mediated sorting > ESCRT-II complex > component VPS22
Species: Selaginella moellendorffii
Database: MapMan bin assignment (PLAZA 5.0)
Identifier: 22.4.1.2.1
Parent bin: Vesicle trafficking > endocytic trafficking > ESCRT-mediated sorting > ESCRT-II complex

Genes assigned to this bin (1):
- SMO232G0102
